Path2Models BMID000000140990: Terpenoid backbone biosynthesis
Organism: Rickettsia philipii (strain 364D)
3 reactions and 3 genes.
The model assigns no subsystems; reactions are grouped by the KEGG pathway of their KEGG reaction, so a group may be only a fragment of its pathway. Arrows are two-way because the pipeline did not curate directions.

- Dimethylallyl diphosphate <-> Isopentenyl diphosphate in the intracellular. Isopentenyl-diphosphate delta3-delta2-isomerase (EC 5.3.3.2), encoded by RSA_03995. KEGG R01123.
- Farnesyl diphosphate + 8 Isopentenyl diphosphate <-> 8 diphosphate(3-) + Undecaprenyl diphosphate in the intracellular. (2E,6E)-farnesyl-diphosphate:isopentenyl-diphosphate cistransferase (adding 8 isopentenyl units) (EC 2.5.1.31), encoded by RSA_03275. KEGG R06447.
- Farnesyl diphosphate + 5 Isopentenyl diphosphate <-> 5 diphosphate(3-) + all-trans-Octaprenyl diphosphate in the intracellular. (2E,6E)-farnesyl-diphosphate:isopentenyl-diphosphate farnesyltranstransferase (adding 5 isopentenyl units) (EC 2.5.1.90), encoded by RSA_04095. KEGG R09248.